AGORA2 Parvimonas micra ATCC 33270, a genome-scale metabolic model of Parvimonas micra ATCC 33270: subsystems with one or two reactions
Reactions are grouped by the subsystem they have in other AGORA2 strains.

- 4-Aminobutanal + Water + Nicotinamide adenine dinucleotide -> 4-Aminobutanoate + 2 proton + Nicotinamide adenine dinucleotide - reduced in the cytoplasm. Aminobutyraldehyde Dehydrogenase (EC 1.2.1.-, 1.2.1.19, 1.2.1.3), encoded by 411465.1.peg.316 or 411465.1.peg.381 or 411465.1.peg.975.
- 4-Aminobutanal + Water + Nicotinamide adenine dinucleotide phosphate <-> 4-Aminobutanoate + 2 proton + Nicotinamide adenine dinucleotide phosphate - reduced in the cytoplasm. 4-Aminobutyraldehyde:nad[c]+ oxidoreductase (EC 1.2.1.3), encoded by 411465.1.peg.381.
Subsystem: Beta-alanine metabolism

- 2-Oxoglutarate + N6-Acetyl-LL-2,6-diaminoheptanedioate <-> N Acetyl L 2 amino 6 oxopimelate + L-glutamate in the cytoplasm. Acetyl-L,L-diaminopimelate aminotransferase (EC 2.6.1.-), encoded by 411465.1.341.peg or 411465.1.766.peg.
Subsystem: Lysine metabolism

- 2 2-methylbutanoyl-CoA(4-) + O2 -> 2 2-methylcrotonoyl-CoA(4-) + 2 Water in the cytoplasm. (S)-2-methylbutanoyl-CoA:oxygen 2,3-oxidoreductase (EC 1.3.8.1), encoded by 411465.1.peg.1050.
Subsystem: Valine, leucine, and isoleucine metabolism

- acyl carrier protein + Acetyl-CoA <-> Acetyl-ACP + Coenzyme A in the cytoplasm. Acetyl Coenzyme A Acp Transacylase (EC 2.3.1.38), encoded by 411465.1.peg.815 and 411465.1.peg.820.
- acyl carrier protein + Malonyl-CoA <-> Coenzyme A + Malonyl-[acyl-carrier protein] in the cytoplasm. Malonyl Coenzyme A-Acp Transacylase (EC 2.3.1.85), encoded by 411465.1.peg.818.
Subsystem: Fatty acid oxidation

- L-cysteinylglycine + Water -> L-cysteine + Glycine in the cytoplasm. Alanyl Aminopeptidase (Cys-Gly) (EC 3.4.11.1, 3.4.11.2, 3.4.11.23, 3.4.13.-, 3.4.13.18), encoded by 411465.1.peg.1104 or 411465.1.peg.1414 or 411465.1.peg.313 or 411465.1.peg.968.
Subsystem: Glutathione metabolism

- Biotinyl-5-AMP + Diphosphate -> ATP + Biotin + proton in the cytoplasm. biotin-[acetyl-CoA-carboxylase] ligase, irreversible (EC 6.2.1.11, 6.3.4.9, 6.3.4.10, 6.3.4.11, 6.3.4.15), encoded by 411465.1.peg.822.
- Holocarboxylase (biotin covalent bound to Lys residue of apoC) + ATP + Bicarbonate -> ADP + Carboxybiotin-carboxyl-carrier protein + proton + hydrogenphosphate in the cytoplasm. biotin-carboxyl-carrier-protein:carbon-dioxide ligase (ADP-forming), encoded by 411465.1.peg.811 and 411465.1.peg.812 and 411465.1.peg.822.
Subsystem: Biotin metabolism

- Coproporphyrinogen III + 2 proton + O2 -> 2 Carbon dioxide + 2 Water + Protoporphyrinogen IX in the cytoplasm. Coproporphyrinogen Oxidase (O2 Required) (EC 1.3.3.3), encoded by 411465.1.peg.234.
Subsystem: Heme synthesis

- Gemcitabine + Water + proton -> 2,2-Difluorodeoxyuridine + Ammonium in the cytoplasm. Cytidine Deaminase (Gemcitabine), encoded by 411465.1.1375.peg.
Subsystem: Drug metabolism

- L-Glutamate 5-semialdehyde -> 1-Pyrroline-5-carboxylate + Water + proton in the cytoplasm. L-Glutamate 5-Semialdehyde Dehydratase (Spontaneous), no gene assigned.
- Carbamoyl phosphate + Ornithine <-> L-citrulline + proton + hydrogenphosphate in the cytoplasm. ornithine carbamoyltransferase (EC 2.1.3.3), encoded by 411465.1.57_21.peg.
Subsystem: Urea cycle

- D-Glucose 1-phosphate + proton + UTP <-> Diphosphate + UDPglucose in the cytoplasm. UTP-Glucose-1-Phosphate Uridylyltransferase (EC 2.7.7.9), encoded by 411465.1.peg.610.
- UDPglucose <-> UDP-D-galactose(2-) in the cytoplasm. UDPglucose 4-Epimerase (EC 5.1.3.2), encoded by 411465.1.peg.282.
Subsystem: Galactose metabolism

- ATP + L-glutamate + tRNA (Glu) -> AMP + L-Glutamyl-tRNA(Glu) + Diphosphate in the cytoplasm. Glutamyl-tRNA synthetase (EC 6.1.1.17), encoded by 411465.1.peg.791.
Subsystem: tRNA Charging

- glyoxylate + Water + Nicotinamide adenine dinucleotide -> 2 proton + Nicotinamide adenine dinucleotide - reduced + oxalate(2-) in the cytoplasm. Glyoxylate Oxidase, encoded by 411465.1.peg.381.
Subsystem: Glyoxylate and dicarboxylate metabolism

- glycine betaine + 2 proton + Nicotinamide adenine dinucleotide - reduced + hydrogenphosphate -> Acetyl phosphate + Water + Nicotinamide adenine dinucleotide + trimethylamine in the cytoplasm. Betaine reductase (EC 1.21.4.4), no gene assigned.
- Glycine + 2 proton + Nicotinamide adenine dinucleotide - reduced + hydrogenphosphate -> Acetyl phosphate + Water + Nicotinamide adenine dinucleotide + Ammonium in the cytoplasm. Glycine reductase (EC 1.21.4.2), no gene assigned.
Subsystem: Stickland reaction

- 2-Oxoglutarate + L-Histidinol phosphate <-> L-glutamate + 3-(Imidazol-4-yl)-2-oxopropyl phosphate in the cytoplasm. Histidinol-phosphate aminotransferase (EC 2.6.1.9), encoded by 411465.1.1331_9.peg.
- Water + imidazole-4-acetaldehyde + Nicotinamide adenine dinucleotide -> 2 proton + imidazol-4-ylacetate + Nicotinamide adenine dinucleotide - reduced in the cytoplasm. Imidazole Acetaldeyde Dehydrogenase (EC 1.2.1.3), encoded by 411465.1.peg.381.
Subsystem: Histidine metabolism

- Water + Isochorismate -> 2,3-Dihydro-2,3-dihydroxybenzoate + Pyruvate in the cytoplasm. isochorismatase (EC 3.3.2.1), encoded by 411465.1.peg.495 or 411465.1.peg.865.
Subsystem: Biosynthesis of siderophore group nonribosomal peptides

- Isopentenyl diphosphate <-> Dimethylallyl diphosphate in the cytoplasm. Isopentenyl-Diphosphate D-Isomerase (EC 5.3.3.2), encoded by 411465.1.peg.497.
Subsystem: Squalene and cholesterol synthesis

- L-Arogenate + Oxaloacetate <-> L-aspartate + Prephenate in the cytoplasm. L-arogenate:2-oxoglutarate aminotransferase (EC 2.6.1.57), encoded by 411465.1.1331_20.peg.
- 2-Oxoglutarate + L-phenylalanine <-> L-glutamate + keto-phenylpyruvate in the cytoplasm. Phenylalanine Transaminase (EC 2.6.1.1, 2.6.1.42, 2.6.1.5, 2.6.1.57, 2.6.1.58, 2.6.1.9), encoded by 411465.1.1331_20.peg.
Subsystem: Phenylalanine metabolism

- 4.5 proton [cytoplasm] + Nicotinamide adenine dinucleotide - reduced [cytoplasm] + Ubiquinone-8 [cytoplasm] -> 3.5 proton [extracellular] + Nicotinamide adenine dinucleotide [cytoplasm] + Ubiquinol-8 [cytoplasm]. NADH dehydrogenase (ubiquinone-8 & 3.5 protons) (EC 1.6.5.3), encoded by 411465.1.peg.1441.
Subsystem: Respiration

- Water + Diphosphate -> proton + 2 hydrogenphosphate in the cytoplasm. Inorganic Diphosphatase (EC 3.6.1.1), no gene assigned.
Subsystem: Oxidative phosphorylation

- L-Ribulose 5-phosphate <-> L-Xylulose 5-phosphate in the cytoplasm. L-ribulose-5-phosphate 3-epimerase, encoded by 411465.1.1063_38.peg.
Subsystem: Pentose and glucuronate interconversions

- ATP + Lipoate <-> lipoyl-AMP(1-) + Diphosphate in the cytoplasm. RE1944 (EC 2.3.1.65), encoded by 411465.1.peg.1128 or 411465.1.peg.728.
Subsystem: Lipoate metabolism

- Nicotinamide adenine dinucleotide + D-Sorbitol 6-phosphate <-> D-Fructose 6-phosphate + proton + Nicotinamide adenine dinucleotide - reduced in the cytoplasm. sorbitol-6-phosphate dehydrogenase (EC 1.1.1.140), encoded by 411465.1.peg.951.
Subsystem: Fructose and mannose metabolism

- ATP + Water + Selenide -> AMP + hydrogenphosphate + Selenophosphate in the cytoplasm. Selenophosphate Synthase (EC 2.7.9.3), encoded by 411465.1.peg.1348.
Subsystem: Selenoamino acid metabolism

- 2 proton + 2 superoxide -> Hydrogen peroxide + O2 in the cytoplasm. Superoxide Dismutase (EC 1.15.1.1), encoded by 411465.1.peg.1094.
Subsystem: ROS detoxification

- Water + Peptide-L-methionine + Oxidized thioredoxin <-> Peptide-L-methionine (R)-S-oxide + Reduced thioredoxin in the cytoplasm. Peptide-methionine thioredoxin-disulfide S-oxidoreductase, encoded by 411465.1.peg.973.
Subsystem: Others

- proton + Nicotinamide adenine dinucleotide phosphate - reduced + Oxidized thioredoxin <-> Nicotinamide adenine dinucleotide phosphate + Reduced thioredoxin in the cytoplasm. Thioredoxin reductase (EC 1.8.1.9), encoded by 411465.1.peg.1407.
Subsystem: Sulfur metabolism

- 2-Oxoglutarate + L-tryptophan <-> L-glutamate + Indolepyruvate in the cytoplasm. tryptophan transaminase (EC 2.6.1.27), encoded by 411465.10.peg.1331.
Subsystem: Tryptophan metabolism

- 2-Oxoglutarate + L-tyrosine <-> 3-(4-hydroxyphenyl)pyruvate + L-glutamate in the cytoplasm. Tyrosine Transaminase (EC 2.6.1.1, 2.6.1.5, 2.6.1.57, 2.6.1.9), encoded by 411465.1.1331_20.peg.
Subsystem: Tyrosine metabolism